Clusters of the STRING functional association network
Organism: Cricetulus griseus
Each line gives the genes, then the name.

Lyplal1, I79_000900, Rbbp9, Abhd17a, Abhd17c, Abhd17b -> Protein depalmitoylation
I79_000331, Mrps22, I79_000842, Mrps7, Mrpl51, Chchd1, Mrps14, Mrps5, Mrps23, Mrps30, Mrps21, I79_004780, Mrpl34, Mrpl10, I79_005693, Mrpl4, Mrpl57, Mrps15, Mrps34, Mrpl28, Dap3, Gadd45gip1, Mrpl40, Mrps33, H671_1g2830, I79_010134, Mrps27, Mrps12, Mrpl35, I79_011846, Atp5pf, I79_013161, Mrps10, Mrpl2, Tp53i13, Mrpl15, Mrpl38, Mrps35, Mrps17, Mrps16, Aurkaip1, Mrpl23, Mrpl41, Mrpl30, Mrpl48, Mrps11, Mrpl46, Mrpl44, Mrpl49, I79_023897, Mrps18a, Mrps2, Mrps18c, I79_025957 -> Mitochondrial translation elongation
Daglb, I79_001652, Cnrip1, Abhd4, Napepld, Golga1, I79_016823, Gde1, Naaa, Dagla -> N-acylethanolamine metabolic process, and Endocannabinoid signaling pathway
Daglb, I79_001652, Cnrip1, Golga1, Dagla -> Endocannabinoid signaling pathway, and golgin-97, RanBP2alpha,Imh1p and p230/golgin-245
Spata25, I79_006821, Baat, I79_010989, I79_011688, I79_011940, I79_012300, I79_012301, I79_012303, I79_014177, Irak1bp1, Csad, I79_015312, Alx4, Slc27a5, Slc38a7, Aamdc, Gad2, Acot9, Them5, Acot7, I79_024420, I79_025397 -> Mixed, incl. myristoyl-CoA hydrolase activity, and Taurine and hypotaurine metabolism
Spata25, I79_006821, Baat, I79_010989, I79_011688, I79_014177, Irak1bp1, Csad, I79_015312, Alx4, Slc27a5, Slc38a7, Gad2, I79_024420 -> Mixed, incl. Taurine and hypotaurine metabolism, and Acyl-CoA thioesterase
I79_000331, Mrps22, I79_000842, Mrps7, Chchd1, Mrps14, Mrps5, Mrps23, Mrps30, Mrps21, I79_004780, Mrpl34, Mrpl10, Mrpl4, Mrps15, Mrps34, Dap3, Mrpl40, Mrps33, H671_1g2830, Mrps27, Mrps12, Mrpl35, I79_011846, I79_013161, Mrps10, Mrpl2, Tp53i13, Mrpl15, Mrps35, Mrps17, Mrps16, Aurkaip1, Mrpl23, Mrpl41, Mrpl30, Mrps11, Mrpl46, Mrpl49, Mrps18a, Mrps2, Mrps18c, I79_025957 -> Organellar small ribosomal subunit, and Organellar large ribosomal subunit
Baat, I79_010989, I79_011688, Csad, Slc27a5, Slc38a7, Gad2, I79_024420 -> Taurine and hypotaurine metabolism, and Asparagine transport
I79_000331, Mrps22, I79_000842, Mrps7, Chchd1, Mrps14, Mrps5, Mrps23, Mrps30, Mrps21, Mrps15, Mrps34, Dap3, Mrps33, H671_1g2830, Mrps27, Mrps12, Mrpl35, I79_011846, I79_013161, Mrps10, Mrps35, Mrps17, Mrps16, Aurkaip1, Mrps11, Mrps18a, Mrps2, Mrps18c -> Organellar small ribosomal subunit, and CHCH domain
I79_011940, I79_012300, I79_012303, Acot9, Them5, Acot7 -> Thioesterase domain, and Acyl-CoA thioesterase, long chain
I79_000331, Mrps22, I79_000842, Mrps7, Chchd1, Mrps14, Mrps5, Mrps23, Mrps30, Mrps21, Mrps15, Dap3, Mrps33, H671_1g2830, Mrps27, Mrps12, Mrpl35, I79_011846, Mrps10, Mrps35, Mrps17, Mrps16, Mrps11 -> Organellar small ribosomal subunit, and CHCH domain
I79_000087, Slc30a10, Slc39a11, Zbtb44, Slc39a14, Zswim8, I79_002576, Slc39a13, I79_003011, Slc30a8, Kiaa1191, Ecm1, Atox1, H671_xg20506, I79_007448, Slc39a1, I79_008776, I79_008777, Slc30a6, Atp7b, I79_010077, I79_010163, Slc31a1, Slc31a2, Mt1, I79_010680, Slc30a4, Atp7a, Amn1, Slc39a7, I79_013590, Slc39a4, Slc30a2, Ccs, Slc30a1, Slc30a7, Sod3, Slc39a10, CgPICR_008465, Slc30a9, Tmem33, I79_024086, I79_024508, I79_024825, Slc39a8, I79_025024 -> Mixed, incl. Zinc ion transport, and Copper ion transmembrane transporter activity
I79_000087, Slc30a10, Slc39a11, Slc39a14, I79_002576, Slc30a8, Kiaa1191, Atox1, H671_xg20506, Slc39a1, I79_008776, I79_008777, Slc30a6, Atp7b, I79_010077, I79_010163, Slc31a1, Slc31a2, Mt1, I79_010680, Slc30a4, Atp7a, Amn1, Slc39a7, I79_013590, Slc39a4, Slc30a2, Ccs, Slc30a1, Slc30a7, Sod3, Slc39a10, CgPICR_008465, Slc30a9, Tmem33, I79_024086, I79_024508, I79_024825, Slc39a8, I79_025024 -> Zinc ion transport, and Copper ion transmembrane transporter activity
I79_000087, Slc30a10, Slc39a11, Slc39a14, I79_002576, Slc30a8, Atox1, H671_xg20506, Slc39a1, I79_008776, I79_008777, Slc30a6, Atp7b, I79_010077, I79_010163, Slc31a1, Mt1, Slc30a4, Atp7a, Amn1, Slc39a7, I79_013590, Slc39a4, Slc30a2, Ccs, Slc30a1, Slc30a7, Sod3, Slc39a10, CgPICR_008465, Slc30a9, Tmem33, I79_024825, Slc39a8, I79_025024 -> Zinc ion transport, and Copper ion transmembrane transport
I79_000087, Slc30a10, Slc39a11, Slc39a14, I79_002576, Atox1, H671_xg20506, Slc39a1, I79_008776, I79_008777, Slc30a6, Atp7b, I79_010077, I79_010163, Slc31a1, Mt1, Slc30a4, Atp7a, Slc39a7, I79_013590, Slc39a4, Slc30a2, Ccs, Slc30a1, Slc30a7, Sod3, Slc39a10, Slc30a9, Slc39a8, I79_025024 -> Zinc ion transmembrane transporter activity, and Copper ion transmembrane transport
I79_000087, Slc30a10, Slc39a11, Slc39a14, I79_002576, Slc39a1, Slc30a6, I79_010163, Slc30a4, Slc39a7, I79_013590, Slc39a4, Slc30a2, Slc30a7, Slc39a10, Slc30a9, Slc39a8, I79_025024 -> Zinc ion transmembrane transporter activity
Slc39a11, Slc39a1, Slc30a6, I79_010163, Slc30a4, Slc39a7, I79_013590, Slc39a4, Slc30a2, Slc30a7, Slc30a9 -> Zinc ion transmembrane transporter activity
Slc39a11, Slc30a6, Slc39a7, I79_013590, Slc30a7, Slc30a9 -> Mixed, incl. Zinc transporter Msc2-like, and Proton-coupled zinc antiporter SLC30A9
I79_000331, Mrps22, I79_000842, Mrps7, Mrps14, Mrps5, Mrps21, Mrps15, Dap3, Mrps33, H671_1g2830, Mrps27, Mrps12, Mrpl35, Mrps10, Mrps35, Mrps16, Mrps11 -> Organellar small ribosomal subunit
Atox1, H671_xg20506, I79_008776, I79_008777, Atp7b, I79_010077, Slc31a1, Mt1, Atp7a, Ccs, Slc30a1, Sod3 -> Copper ion transmembrane transport, and Response to metal ions
I79_000331, I79_000842, Mrps7, Mrps14, Mrps5, Mrps15, Dap3, Mrps12, Mrps10, Mrps35, Mrps16, Mrps11 -> Organellar small ribosomal subunit
Atox1, Atp7b, Atp7a, Ccs, Sod3 -> Copper ion export, and Copper/zinc superoxide dismutase (SODC)
I79_000842, Mrps14, Mrps15, Mrps12, Mrps10, Mrps16, Mrps11 -> Organellar small ribosomal subunit
Zbtb44, Zswim8, Slc39a13, I79_003011, Ecm1, I79_007448 -> Mixed, incl. Positive regulation of miRNA catabolic process, and Neurobeachin/BDCP, DUF4704 alpha solenoid region
I79_001323, Nkx3-1, Tp53i3, Spock1, I79_011413, Fmo5, I79_012733, Fmo4, Fmo2, I79_019339, Ei24, Cutc, I79_023041, I79_024119, I79_024120 -> Mixed, incl. Flavin monooxygenase FMO, and Regulation of nitrogen utilization
I79_011413, I79_012733, Fmo4, Fmo2, Cutc, I79_024119 -> Flavin monooxygenase FMO, and DSBA-like thioredoxin domain
I79_001323, Nkx3-1, Spock1, Fmo5, I79_024120 -> Flavin monooxygenase (FMO) 5, and Translationally controlled tumour protein, conserved site
I79_001471, Acp2, Slc20a1, I79_004478, Acp5, I79_006314, Acp1, Flad1, ASNA1, Slc20a2, Acp7, I79_011152, Kidins220, Rmc1, I79_014089, Myorg, I79_022830 -> Mixed, incl. Acid phosphatase activity, and Phosphate transport
Acp2, Acp5, Acp1, Flad1, ASNA1, I79_014089, I79_022830 -> Riboflavin metabolism, and Blockage of phagosome acidification
Slc20a1, I79_006314, Slc20a2, Kidins220, Rmc1, Myorg -> Mixed, incl. Phosphate transport, and Domain of unknown function DUF4685
I79_000569, CgPICR_014087, Tfrc, I79_001265, I79_001291, I79_003452, Plekhb2, CgPICR_010015, I79_004532, I79_005484, H671_xg20020, I79_007365, Hfe, Neo1, Clint1, CgPICR_016830, I79_010240, Sh3d19, Steap1, Steap2, I79_012776, I79_013032, I79_014203, I79_014677, I79_015113, I79_016003, I79_016138, CgPICR_007965, I79_016988, I79_018122, I79_018978, Cuta, I79_019703, I79_020302, I79_021450, Fth1, Slc11a2, CgPICR_019721, Slc40a1, I79_023359, CgPICR_014104, I79_025357, I79_025366 -> Mixed, incl. Iron storage, and HFE-transferrin receptor complex
I79_000569, CgPICR_014087, Tfrc, I79_001265, I79_001291, CgPICR_010015, I79_004532, I79_005484, H671_xg20020, I79_007365, Hfe, Neo1, Clint1, CgPICR_016830, I79_010240, Sh3d19, Steap1, Steap2, I79_012776, I79_013032, I79_014203, I79_014677, I79_015113, I79_016003, I79_016138, I79_016988, I79_018978, I79_019703, I79_020302, I79_021450, Fth1, Slc11a2, CgPICR_019721, Slc40a1, I79_023359, CgPICR_014104, I79_025357, I79_025366 -> Mixed, incl. Ferritin, and HFE-transferrin receptor complex
I79_000569, CgPICR_014087, I79_001291, CgPICR_010015, I79_005484, H671_xg20020, I79_007365, I79_010240, I79_012776, I79_014203, I79_016003, I79_019703, I79_020302, I79_021450, Fth1, Slc11a2, CgPICR_019721, CgPICR_014104 -> Ferritin
CgPICR_014087, I79_005484, I79_007365, Slc11a2, CgPICR_019721 -> Ferritin-like domain
I79_000569, I79_001291, I79_010240, I79_014203, CgPICR_014104 -> Ferritin
Tfrc, I79_001265, I79_004532, Hfe, Neo1, I79_015113, I79_016138, I79_016988, I79_018978, Slc40a1, I79_023359, I79_025357, I79_025366 -> Mixed, incl. HFE-transferrin receptor complex, and Ferroportin-1
Tfrc, I79_004532, Hfe, Neo1, I79_023359 -> HFE-transferrin receptor complex, and Neogenin C-terminus
I79_001265, I79_015113, I79_016138, I79_016988, Slc40a1 -> Ferroportin-1, and Multicopper oxidase
I79_003452, Plekhb2, CgPICR_007965, I79_018122, Cuta -> Mixed, incl. Pleckstrin homology domain-containing family B member 1/2, and Transmembrane protein GPR107/GPR108-like
Adarb2, I79_001568, Thada, I79_001571, Trmt44, I79_002038, I79_002039, Tarbp1, Endov, I79_003652, H671_1g3058, I79_004901, I79_004904, Mnd1, Htatsf1, I79_006090, Adarb1, I79_007152, Swt1, I79_007569, Znfx1, I79_009072, Adat3, I79_010314, Tyw3, Psmc3ip, Adat1, Apbb3, Atp2a1, I79_020595, TRMT5, Catip, I79_022255, I79_023155, I79_023724, Thumpd1, I79_025374, I79_025509, I79_025692 -> Mixed, incl. tRNA methylation, and tRNA-specific adenosine deaminase activity
